MapMan bin: RNA biosynthesis > RNA polymerase II-dependent transcription > transcription co-activation > MEDIATOR complex > middle module > component MED9
Species: Marchantia polymorpha
Database: MapMan bin assignment (PLAZA 5.0)
Identifier: 15.3.4.4.2.3
Parent bin: RNA biosynthesis > RNA polymerase II-dependent transcription > transcription co-activation > MEDIATOR complex > middle module

Genes assigned to this bin (1):
- Mapoly0004s0244
